MapMan bin: Amino acid metabolism
Species: Zoysia japonica ssp. nagirizaki
Database: MapMan bin assignment (PLAZA 5.0)
Identifier: 4
Child terms with annotated genes: Amino acid metabolism > biosynthesis (162); Amino acid metabolism > degradation (65); Amino acid metabolism > amino acid racemization (1)

Amino acid metabolism > biosynthesis (162):
Zjn_sc00002.1.g09970.1.sm.mkhc, Zjn_sc00127.1.g00300.1.sm.mkhc, Zjn_sc00013.1.g07130.1.sm.mkhc, Zjn_sc00063.1.g02720.1.sm.mkhc, Zjn_sc00043.1.g01360.1.sm.mk, Zjn_sc00103.1.g01050.1.sm.mkhc, Zjn_sc01886.1.g00010.1.sm.mkhc, Zjn_sc00058.1.g03580.1.sm.mk, Zjn_sc00006.1.g02170.1.am.mkhc, Zjn_sc00007.1.g07560.1.sm.mkhc, Zjn_sc00002.1.g04650.1.sm.mkhc, Zjn_sc00040.1.g01770.1.sm.mk, Zjn_sc00132.1.g01000.1.am.mkhc, Zjn_sc00004.1.g06580.1.am.mk, Zjn_sc00069.1.g00070.1.am.mk, Zjn_sc00012.1.g06050.1.sm.mkhc, Zjn_sc00013.1.g07140.1.sm.mkhc, Zjn_sc00029.1.g00470.1.sm.mkhc, Zjn_sc00022.1.g03770.1.sm.mkhc, Zjn_sc00016.1.g03490.1.am.mkhc, Zjn_sc00014.1.g06570.1.sm.mkhc, Zjn_sc00044.1.g00240.1.sm.mkhc, Zjn_sc00002.1.g07750.1.sm.mkhc, Zjn_sc00035.1.g00040.1.am.mkhc, Zjn_sc00013.1.g04950.1.sm.mkhc,
Zjn_sc00003.1.g07440.1.sm.mkhc, Zjn_sc00012.1.g02530.1.sm.mk, Zjn_sc00003.1.g11550.1.am.mkhc, Zjn_sc00008.1.g01060.1.sm.mk, Zjn_sc00014.1.g07300.1.sm.mkhc, Zjn_sc00020.1.g02770.1.am.mk, Zjn_sc00697.1.g00020.1.sm.mkhc, Zjn_sc00023.1.g02240.1.sm.mk, Zjn_sc00086.1.g02780.1.sm.mkhc, Zjn_sc00200.1.g00130.1.sm.mkhc, Zjn_sc00016.1.g00240.1.sm.mkhc, Zjn_sc00007.1.g10260.1.am.mk, Zjn_sc00002.1.g00230.1.sm.mkhc, Zjn_sc00109.1.g00970.1.am.mkhc, Zjn_sc00023.1.g03300.1.sm.mkhc, Zjn_sc00023.1.g04910.1.am.mk, Zjn_sc00099.1.g00090.1.sm.mkhc, Zjn_sc00006.1.g01090.1.sm.mkhc, Zjn_sc00100.1.g00330.1.am.mkhc, Zjn_sc00002.1.g15400.1.sm.mkhc, Zjn_sc00153.1.g00310.1.am.mkhc, Zjn_sc00002.1.g06070.1.sm.mkhc, Zjn_sc00027.1.g02730.1.sm.mk, Zjn_sc00003.1.g14030.1.sm.mkhc, Zjn_sc00005.1.g00110.1.sm.mkhc,
Zjn_sc00065.1.g00500.1.sm.mkhc, Zjn_sc01269.1.g00010.1.am.mkhc, Zjn_sc00106.1.g01520.1.sm.mkhc, Zjn_sc00020.1.g04150.1.sm.mk, Zjn_sc00002.1.g17400.1.sm.mkhc, Zjn_sc00093.1.g00960.1.am.mkhc, Zjn_sc00001.1.g08610.1.am.mkhc, Zjn_sc00058.1.g01530.1.sm.mkhc, Zjn_sc00054.1.g01050.1.sm.mkhc, Zjn_sc00068.1.g02670.1.sm.mk, Zjn_sc00046.1.g00740.1.sm.mkhc, Zjn_sc00109.1.g00120.1.sm.mkhc, Zjn_sc00008.1.g07810.1.sm.mkhc, Zjn_sc00027.1.g03690.1.am.mk, Zjn_sc00021.1.g01460.1.sm.mkhc, Zjn_sc00012.1.g03210.1.am.mk, Zjn_sc00002.1.g11620.1.sm.mk, Zjn_sc00044.1.g02110.1.am.mkhc, Zjn_sc00071.1.g01500.1.sm.mkhc, Zjn_sc00904.1.g00010.1.sm.mkhc, Zjn_sc00006.1.g04220.1.am.mk, Zjn_sc00050.1.g00530.1.sm.mkhc, Zjn_sc00002.1.g05180.1.sm.mkhc, Zjn_sc00029.1.g04550.1.sm.mkhc, Zjn_sc00019.1.g03150.1.sm.mkhc,
Zjn_sc00003.1.g05690.1.sm.mkhc, Zjn_sc00033.1.g02660.1.sm.mkhc, Zjn_sc00034.1.g01380.1.sm.mkhc, Zjn_sc00105.1.g01520.1.am.mkhc, Zjn_sc00011.1.g00660.1.am.mk, Zjn_sc00030.1.g02450.1.am.mkhc, Zjn_sc00066.1.g00100.1.sm.mkhc, Zjn_sc00016.1.g06560.1.sm.mkhc, Zjn_sc00061.1.g01040.1.sm.mkhc, Zjn_sc00002.1.g09010.1.sm.mkhc, Zjn_sc00003.1.g02860.1.sm.mkhc, Zjn_sc00013.1.g02390.1.am.mkhc, Zjn_sc00004.1.g11980.1.sm.mk, Zjn_sc00014.1.g02370.1.sm.mkhc, Zjn_sc00152.1.g01010.1.sm.mkhc, Zjn_sc00009.1.g01900.1.sm.mkhc, Zjn_sc00068.1.g02690.1.sm.mk, Zjn_sc00005.1.g08580.1.sm.mkhc, Zjn_sc00007.1.g08380.1.sm.mkhc, Zjn_sc00016.1.g05200.1.am.mkhc, Zjn_sc00003.1.g09380.1.am.mk, Zjn_sc00095.1.g00400.1.sm.mkhc, Zjn_sc00013.1.g06250.1.am.mkhc, Zjn_sc00061.1.g01050.1.sm.mkhc, Zjn_sc00041.1.g01300.1.am.mk,
Zjn_sc00037.1.g01970.1.am.mkhc, Zjn_sc00067.1.g01410.1.sm.mkhc, Zjn_sc00017.1.g00960.1.sm.mkhc, Zjn_sc00023.1.g06100.1.am.mkhc, Zjn_sc00025.1.g03890.1.sm.mkhc, Zjn_sc00009.1.g10940.1.sm.mkhc, Zjn_sc00010.1.g03190.1.am.mkhc, Zjn_sc00001.1.g03310.1.sm.mkhc, Zjn_sc00022.1.g03260.1.sm.mkhc, Zjn_sc00007.1.g07260.1.am.mkhc, Zjn_sc00100.1.g00320.1.am.mk, Zjn_sc00002.1.g07500.1.sm.mkhc, Zjn_sc00001.1.g03600.1.sm.mkhc, Zjn_sc00028.1.g04460.1.am.mkhc, Zjn_sc00132.1.g00800.1.am.mkhc, Zjn_sc00051.1.g01050.1.am.mkhc, Zjn_sc00088.1.g00640.1.sm.mkhc, Zjn_sc00017.1.g04940.1.am.mk, Zjn_sc00002.1.g08480.1.am.mkhc, Zjn_sc05811.1.g00010.1.sm.mk, Zjn_sc00029.1.g03080.1.sm.mk, Zjn_sc00004.1.g11310.1.sm.mkhc, Zjn_sc00102.1.g01650.1.am.mk, Zjn_sc00041.1.g01310.1.am.mk, Zjn_sc00025.1.g02860.1.sm.mkhc,
Zjn_sc00040.1.g05200.1.sm.mkhc, Zjn_sc00015.1.g04230.1.sm.mkhc, Zjn_sc00009.1.g10390.1.am.mk, Zjn_sc00013.1.g02520.1.sm.mkhc, Zjn_sc00040.1.g00790.1.sm.mkhc, Zjn_sc00015.1.g03120.1.sm.mkhc, Zjn_sc00002.1.g09450.1.sm.mkhc, Zjn_sc00004.1.g02350.1.sm.mkhc, Zjn_sc00131.1.g00670.1.sm.mkhc, Zjn_sc00151.1.g00180.1.sm.mkhc, Zjn_sc00022.1.g03650.1.sm.mkhc, Zjn_sc00027.1.g01150.1.sm.mkhc, Zjn_sc00003.1.g03790.1.sm.mkhc, Zjn_sc00053.1.g00380.1.am.mk, Zjn_sc00061.1.g00290.1.am.mkhc, Zjn_sc00030.1.g02490.1.sm.mkhc, Zjn_sc00029.1.g03060.1.sm.mk, Zjn_sc00002.1.g12830.1.sm.mkhc, Zjn_sc00105.1.g00590.1.sm.mkhc, Zjn_sc00022.1.g06560.1.am.mk, Zjn_sc00219.1.g00110.1.sm.mk, Zjn_sc00067.1.g02420.1.sm.mkhc, Zjn_sc00004.1.g11990.1.sm.mkhc, Zjn_sc00002.1.g16160.1.sm.mkhc, Zjn_sc00096.1.g01390.1.am.mkhc,
Zjn_sc00107.1.g00760.1.sm.mk, Zjn_sc00004.1.g11970.1.sm.mk, Zjn_sc00056.1.g04750.1.sm.mkhc, Zjn_sc00013.1.g09020.1.sm.mk, Zjn_sc00105.1.g00520.1.sm.mkhc, Zjn_sc00012.1.g09660.1.am.mkhc, Zjn_sc00019.1.g02080.1.sm.mkhc, Zjn_sc00225.1.g00130.1.sm.mkhc, Zjn_sc00038.1.g02440.1.sm.mkhc, Zjn_sc00105.1.g00510.1.sm.mkhc, Zjn_sc00009.1.g06690.1.sm.mkhc, Zjn_sc00102.1.g00580.1.am.mkhc

Amino acid metabolism > degradation (65):
- Zjn_sc00002.1.g09450.1.sm.mkhc
- Zjn_sc00028.1.g00990.1.am.mkhc
- Zjn_sc00184.1.g00280.1.sm.mkhc
- Zjn_sc00012.1.g01400.1.am.mkhc
- Zjn_sc00011.1.g06060.1.sm.mkhc
- Zjn_sc00009.1.g10520.1.am.mk
- Zjn_sc00047.1.g03640.1.sm.mkhc
- Zjn_sc00045.1.g03110.1.sm.mkhc
- Zjn_sc00063.1.g02510.1.am.mk
- Zjn_sc00045.1.g03360.1.am.mk
- Zjn_sc00017.1.g02920.1.sm.mkhc
- Zjn_sc00053.1.g01570.1.sm.mkhc
- Zjn_sc00904.1.g00010.1.sm.mkhc
- Zjn_sc00091.1.g00940.1.am.mkhc
- Zjn_sc00017.1.g07750.1.sm.mkhc
- Zjn_sc00026.1.g02700.1.sm.mkhc
- Zjn_sc00071.1.g01710.1.am.mk
- Zjn_sc00129.1.g00870.1.sm.mkhc
- Zjn_sc00071.1.g01720.1.am.mk
- Zjn_sc00012.1.g03110.1.sm.mkhc
- Zjn_sc00066.1.g02550.1.am.mkhc
- Zjn_sc00057.1.g01810.1.am.mkhc
- Zjn_sc00012.1.g08650.1.am.mk
- Zjn_sc00102.1.g00500.1.sm.mkhc
- Zjn_sc00037.1.g03820.1.sm.mkhc
- Zjn_sc00097.1.g00360.1.am.mkhc
- Zjn_sc00011.1.g08030.1.am.mkhc
- Zjn_sc00013.1.g09460.1.am.mkhc
- Zjn_sc00086.1.g01840.1.sm.mkhc
- Zjn_sc00017.1.g02940.1.sm.mkhc
- Zjn_sc00051.1.g01540.1.sm.mkhc
- Zjn_sc00029.1.g01440.1.am.mkhc
- Zjn_sc00071.1.g01730.1.am.mk
- Zjn_sc00003.1.g07440.1.sm.mkhc
- Zjn_sc00071.1.g01700.1.am.mk
- Zjn_sc00092.1.g00350.1.sm.mkhc
- Zjn_sc00042.1.g01420.1.sm.mkhc
- Zjn_sc00051.1.g00740.1.sm.mkhc
- Zjn_sc00056.1.g04750.1.sm.mkhc
- Zjn_sc00005.1.g02790.1.am.mkhc
- Zjn_sc00028.1.g03070.1.sm.mkhc
- Zjn_sc00105.1.g01510.1.sm.mkhc
- Zjn_sc00030.1.g02140.1.am.mkhc
- Zjn_sc01539.1.g00010.1.am.mkhc
- Zjn_sc02944.1.g00010.1.am.mkhc
- Zjn_sc00002.1.g17400.1.sm.mkhc
- Zjn_sc00004.1.g04460.1.sm.mkhc
- Zjn_sc00063.1.g02480.1.sm.mk
- Zjn_sc00028.1.g00310.1.sm.mkhc
- Zjn_sc00003.1.g10260.1.am.mk
- Zjn_sc11069.1.g00010.1.am.mk
- Zjn_sc00087.1.g00410.1.sm.mk
- Zjn_sc00045.1.g01460.1.sm.mkhc
- Zjn_sc00047.1.g00340.1.sm.mkhc
- Zjn_sc00088.1.g01650.1.sm.mkhc
- Zjn_sc00005.1.g01570.1.sm.mkhc
- Zjn_sc00016.1.g03830.1.sm.mkhc
- Zjn_sc00028.1.g03050.1.am.mkhc
- Zjn_sc00040.1.g01080.1.sm.mk
- Zjn_sc00102.1.g00430.1.sm.mkhc
- Zjn_sc00056.1.g01060.1.am.mk
- Zjn_sc00063.1.g02500.1.sm.mk
- Zjn_sc00005.1.g02810.1.sm.mkhc
- Zjn_sc00102.1.g00580.1.am.mkhc
- Zjn_sc00014.1.g01990.1.sm.mkhc

Amino acid metabolism > amino acid racemization (1):
Zjn_sc00043.1.g02420.1.sm.mkhc
